Organism: Homo sapiens
Category: Metabolite Pathway / Metabolic

## Summary
hept-5-enoylcarnitine is an acylcarnitine. The general role of acylcarnitines is to transport acyl-groups, organic acids and fatty acids, from the cytoplasm into the mitochondria so that they can be broken down to produce energy. As part of this process, hept-5-enoic acid is first transported into the cell via the long-chain fatty acid transport protein 1 (FATP1). Once inside the cell it undergoes a reaction to form an acyl-CoA derivative called hept-5-enoyl-CoA. This reaction is facilitated by the long-chain fatty-acid CoA ligase 1 protein, which adds a CoA moiety to appropriate acyl groups. Many acyl-CoA groups will then further react with other zwitterionic compounds such as carnitine (to form acylcarnitines) and amino acids (to form acyl amides). The carnitine needed to form acylcarnitines inside the cell is transported into the cell by the organic cation/carnitine transporter 2. In forming an acylcarnitine derivative, hept-5-enoyl-CoA reacts with L-carnitine to form hept-5-enoylcarnitine. This reaction is catalyzed by carnitine O-palmitoyltransferase. This enzyme resides in the mitochondrial outer membrane. While this reaction takes place, the hept-5-enoylcarnitine is moved into the mitochondrial intermembrane space. Following the reaction, the newly synthesized acylcarnitine is transported into the mitochondrial matrix by a mitochondrial carnitine/acylcarnitine carrier protein found in the mitochondrial inner membrane. Once in the matrix, hept-5-enoylcarnitine can react with the carnitine O-palmitoyltransferase 2 enzyme found in the mitochondrial inner membrane to once again form hept-5-enoyl-CoA and L-carnitine. hept-5-enoyl-CoA then enters into the mitochondrial beta-oxidation pathway to form aceytl-CoA. Acetyl-CoA can go on to enter the TCA cycle, or it can react with L-carnitine to form L-acetylcarnitine in a reaction catalyzed by Carnitine O-acetyltransferase. This reaction can occur in both directions, and L-acetylcarnitine and CoA can react to form acetyl-CoA and L-carnitine in certain circumstances. Finally, acetyl-CoA in the cytosol can be catalyzed by acetyl-CoA carboxylase 1 to form malonyl-CoA, which inhibits the action of carnitine O-palmitoyltransferase 1, thereby preventing hept-5-enoylcarnitine from forming and thereby preventing it from being transported into the mitochondria.

## Reactions among these elements
1. Malonyl-CoA => Acetyl-CoA + Carbon dioxide; catalyst: Malonyl-CoA decarboxylase, mitochondrial (MLYCD)
2. Acetyl-CoA + L-Carnitine <=> L-Acetylcarnitine + Coenzyme A; catalyst: Carnitine O-acetyltransferase (CRAT)
3. L-Acetylcarnitine + L-Carnitine => Acetyl-CoA + Coenzyme A; catalyst: Carnitine O-acetyltransferase (CRAT)
4. Acetyl-CoA => Malonyl-CoA; catalyst: Acetyl-CoA carboxylase 1 (ACACA)

## Proteins
Carnitine O-palmitoyltransferase 1, liver isoform (CPT1A, P50416); Long-chain fatty acid transport protein 1 (SLC27A1, Q6PCB7); Mitochondrial carnitine/acylcarnitine carrier protein (SLC25A20, O43772); Long-chain-fatty-acid--CoA ligase 1 (ACSL1, P33121); Acetyl-CoA carboxylase 1 (ACACA, Q13085); Malonyl-CoA decarboxylase, mitochondrial (MLYCD, O95822); Carnitine O-palmitoyltransferase 2, mitochondrial (CPT2, P23786); Carnitine O-acetyltransferase (CRAT, P43155); Transporter

## Genes in the diagram
SLC22A5

## Compounds and other labels in the diagram
Acetyl-CoA; Adenosine monophosphate; Adenosine triphosphate; Biotin; Carbon dioxide; Coenzyme A; Fatty Acids; L-Acetylcarnitine; L-Carnitine; Magnesium; Malonyl-CoA; Manganese; Pyrophosphate

## References
PMID 1607358, PMID 8584017, PMID 14702039, PMID 12189492, PMID 7892212

Pathway: Acylcarnitine hept-5-enoylcarnitine (SMP0123353, PW124809)